Resolution of D-Loop Structures

Organism: Xenopus tropicalis
Source: Reactome R-XTR-5693537

Inferred computationally, by protein orthology, from the curated human pathway; names of forms and residue numbers follow that pathway's proteins.

PMID: 12902160, 20965415

Parent pathway: HDR through Homologous Recombination (HRR)
Child pathways:
- Resolution of D-loop Structures through Holliday Junction Intermediates

Participating genes (sub-pathways included) (25): blm, brca2, brip1, eme1, eme2, exo1, gen1, kat5, mre11, mus81, palb2, rad50, rad51, rad51ap1, rad51c, rad51d, rbbp8, rmi1, rmi2, slx1a, slx4, spidr, top3a, xrcc2, xrcc3